Lanosterol biosynthesis in Cardinalis cardinalis

Class: Terpene metabolism. Proteins placed by automatic annotation (unreviewed entries).

Sub-pathway: lanosterol from farnesyl diphosphate
Step 1 of 3: squalene synthase (EC 2.5.1.21). Genes: Fdft1 (CARCAR_R05401, A0A7K5M8F5)
  2 (2E,6E)-farnesyl diphosphate + NADPH + H(+) = squalene + 2 diphosphate + NADP(+) [RHEA:32295]
  2 (2E,6E)-farnesyl diphosphate + NADH + H(+) = squalene + 2 diphosphate + NAD(+) [RHEA:32299]
  presqualene diphosphate + NADPH + H(+) = squalene + diphosphate + NADP(+) [RHEA:22232]
  2 (2E,6E)-farnesyl diphosphate = presqualene diphosphate + diphosphate [RHEA:22672]
  presqualene diphosphate + NADH + H(+) = squalene + diphosphate + NAD(+) [RHEA:22228]
Step 2 of 3: squalene monooxygenase (EC 1.14.14.17). Genes: Sqle (CARCAR_R04771, A0A7K5M4F6)
  squalene + reduced [NADPH--hemoprotein reductase] + O2 = (S)-2,3-epoxysqualene + oxidized [NADPH--hemoprotein reductase] + H2O + H(+) [RHEA:25282]
